Organism: Billgrantia montanilacus. Proteins placed by automatic annotation (unreviewed entries).

Member: cytochrome-c oxidase (EC 7.1.1.9). Genes: ctaD (DU505_20140, A0A368TQZ3), ccoN (DU505_16235, A0A368TTH6), ctaD (DU505_16365, A0A368TX20)
  4 Fe(II)-[cytochrome c] + O2 + 8 H(+)(in) = 4 Fe(III)-[cytochrome c] + 2 H2O + 4 H(+)(out) [RHEA:11436]
Other members. Genes: ccoP (DU505_16220, A0A368TWZ4)

Pathway: oxidative phosphorylation (energy metabolism) in Billgrantia montanilacus.
